# Cell cycle organisation > mitosis and meiosis > chromatin condensation

Organism: Beta vulgaris
Source: MapMan bin assignment (PLAZA 5.0)

Cell cycle organisation > mitosis and meiosis > chromatin condensation > condensin I/II complex (2):
EL10Ac2g02987, EL10Ac2g04892

Cell cycle organisation > mitosis and meiosis > chromatin condensation > condensin I complex (4):
EL10Ac3g07209, EL10Ac4g08622, EL10Ac2g03189, EL10Ac4g07751

Cell cycle organisation > mitosis and meiosis > chromatin condensation > condensin II complex (3):
EL10Ac3g06610, EL10Ac3g06651, EL10Ac6g15628

Identifier: 13.3.1
Parent bin: Cell cycle organisation > mitosis and meiosis
Child terms with annotated genes: Cell cycle organisation > mitosis and meiosis > chromatin condensation > condensin I/II complex (2); Cell cycle organisation > mitosis and meiosis > chromatin condensation > condensin I complex (4); Cell cycle organisation > mitosis and meiosis > chromatin condensation > condensin II complex (3)
